One subsystem of EMBL GEMs Chroogloeocystis siderophila 5 2 s c 1, a genome-scale metabolic model of Chroogloeocystis siderophila 5 2 s c 1: 5 reactions and 6 genes.
The model file names no subsystems; reactions are grouped by the subsystem or pathway that their identifiers have in BiGG, VMH, KEGG or MetaCyc, so a group may be only a fragment of its pathway.

1. Adenosylhomocysteinase, EC 3.3.1.1
   S-Adenosyl-L-homocysteine + H2O <-> Adenosine + L-Homocysteine  (cytosol)
   Genes: WP_073551703.1

2. Methionine synthase, EC 2.1.1.13
   5-Methyltetrahydrofolate + L-Homocysteine -> H+ + L-Methionine + 5,6,7,8-Tetrahydrofolate  (cytosol)
   Genes: WP_073548645.1

3. Methionine adenosyltransferase, EC 2.5.1.6
   ATP + H2O + L-Methionine -> S-Adenosyl-L-methionine + Phosphate + Diphosphate  (cytosol)
   Genes: WP_073547800.1 or WP_084544291.1

4. Methionine oxidation (spontaneous)
   Hydrogen peroxide + L-Methionine -> H2O + L-Methionine Sulfoxide  (cytosol)
   Genes: none (spontaneous)

5. L-methionine-S-oxide reductase, EC 1.8.4.14
   L-Methionine Sulfoxide + Reduced thioredoxin -> H2O + L-Methionine + Oxidized thioredoxin  (cytosol)
   Genes: WP_073548233.1 and WP_073548728.1

Genes: WP_073551703.1, WP_073547800.1, WP_084544291.1, WP_073548645.1, WP_073548233.1, WP_073548728.1

Subsystem: Methionine Metabolism